Riboflavin metabolism - Treponema putidum
KEGG pathway tpk00740
Organism: Treponema putidum (Prokaryotes > Bacteria > Spirochaetota > Treponema)
The steps and any description are KEGG's general ones. This genome's genes are matched to them by orthology.
Class: Metabolism > Metabolism of cofactors and vitamins

[Reactions]
* Riboflavin => FMN. ATP + Riboflavin <=> ADP + FMN (R00549, EC 2.7.1.26). Catalysed by riboflavin kinase / FMN adenylyltransferase: JO40_01575, JO40_06255.
* FMN => FAD. ATP + FMN <=> Diphosphate + FAD (R00161, EC 2.7.7.2). Catalysed by riboflavin kinase / FMN adenylyltransferase: JO40_01575, JO40_06255.
* Dimethylallyl diphosphate => Dimethylallyl phosphate. Dimethylallyl diphosphate + H2O <=> Dimethylallyl phosphate + Orthophosphate (R12896, EC 3.6.1.-). Catalysed by ADP-ribose diphosphatase: JO40_05360.
